Organism: Planktosalinus lacus. Proteins placed by automatic annotation (unreviewed entries).

Sub-pathway: (S)-tetrahydrodipicolinate from L-aspartate
Step 1 of 4: aspartate kinase (EC 2.7.2.4). Genes: lysC (GCM10011312_02890, A0A8J2Y8D3)
  L-aspartate + ATP = 4-phospho-L-aspartate + ADP [RHEA:23776]
Step 2 of 4: aspartate-semialdehyde dehydrogenase (EC 1.2.1.11). Genes: asd (GCM10011312_01110, A0A8J2V7Y5)
  L-aspartate 4-semialdehyde + phosphate + NADP(+) = 4-phospho-L-aspartate + NADPH + H(+) [RHEA:24284]
Step 3 of 4: 4-hydroxy-tetrahydrodipicolinate synthase (EC 4.3.3.7). Genes: dapA (GCM10011312_14040, A0A8J2Y6G5)
  L-aspartate 4-semialdehyde + pyruvate = (2S,4S)-4-hydroxy-2,3,4,5-tetrahydrodipicolinate + H2O + H(+) [RHEA:34171]
Step 4 of 4: 4-hydroxy-tetrahydrodipicolinate reductase (EC 1.17.1.8). Genes: dapB (GCM10011312_24780, A0A8J2Y9R8)
  (S)-2,3,4,5-tetrahydrodipicolinate + NADP(+) + H2O = (2S,4S)-4-hydroxy-2,3,4,5-tetrahydrodipicolinate + NADPH + H(+) [RHEA:35331]
  (S)-2,3,4,5-tetrahydrodipicolinate + NAD(+) + H2O = (2S,4S)-4-hydroxy-2,3,4,5-tetrahydrodipicolinate + NADH + H(+) [RHEA:35323]

Sub-pathway: LL-2,6-diaminopimelate from (S)-tetrahydrodipicolinate (succinylase route)
Step 3 of 3: succinyl-diaminopimelate desuccinylase (EC 3.5.1.18). Genes: GCM10011312_11360 (A0A8J2V9U9)
  N-succinyl-(2S,6S)-2,6-diaminopimelate + H2O = (2S,6S)-2,6-diaminopimelate + succinate [RHEA:22608]

Sub-pathway: DL-2,6-diaminopimelate from LL-2,6-diaminopimelate
Step 1 of 1: diaminopimelate epimerase (EC 5.1.1.7). Genes: dapF (GCM10011312_13330, A0A8J2V9R5)
  (2S,6S)-2,6-diaminopimelate = meso-2,6-diaminopimelate [RHEA:15393]

Sub-pathway: L-lysine from DL-2,6-diaminopimelate
Step 1 of 1: diaminopimelate decarboxylase (EC 4.1.1.20). Genes: lysA (GCM10011312_06420, A0A8J2V958)
  meso-2,6-diaminopimelate + H(+) = L-lysine + CO2 [RHEA:15101]

Pathway: L-lysine biosynthesis via DAP pathway (amino-acid biosynthesis) in Planktosalinus lacus.
